UDP-alpha-D-glucuronate biosynthesis in Nocardioides aurantiacus

Class: Nucleotide-sugar biosynthesis. Proteins placed by automatic annotation (unreviewed entries).

Sub-pathway: UDP-alpha-D-glucuronate from UDP-alpha-D-glucose
Step 1 of 1: UDP-glucose 6-dehydrogenase (EC 1.1.1.22). Genes: EDD33_3417 (A0A3N2CYG7)
  UDP-alpha-D-glucose + 2 NAD(+) + H2O = UDP-alpha-D-glucuronate + 2 NADH + 3 H(+) [RHEA:23596]
